Protoporphyrin-IX biosynthesis in Nostoc piscinale CENA21

Class: Porphyrin-containing compound metabolism. Proteins placed by automatic annotation (unreviewed entries).

Sub-pathway: 5-aminolevulinate from L-glutamyl-tRNA(Glu)
Step 1 of 2: glutamyl-tRNA reductase (EC 1.2.1.70). Genes: hemA (ACX27_01200, A0A0M4THF5)
  (S)-4-amino-5-oxopentanoate + tRNA(Glu) + NADP(+) = L-glutamyl-tRNA(Glu) + NADPH + H(+) [RHEA:12344]
Step 2 of 2: glutamate-1-semialdehyde 2,1-aminomutase (EC 5.4.3.8). Genes: hemL (ACX27_27480, A0A0M3V6N4)
  (S)-4-amino-5-oxopentanoate = 5-aminolevulinate [RHEA:14265]

Sub-pathway: coproporphyrinogen-III from 5-aminolevulinate
Step 1 of 4: porphobilinogen synthase (EC 4.2.1.24). Genes: ACX27_09510 (A0A0M4T1F6)
  2 5-aminolevulinate = porphobilinogen + 2 H2O + H(+) [RHEA:24064]
Step 4 of 4: uroporphyrinogen decarboxylase (EC 4.1.1.37). Genes: hemE (ACX27_12440, A0A0M4TWD0)
  uroporphyrinogen III + 4 H(+) = coproporphyrinogen III + 4 CO2 [RHEA:19865]

Sub-pathway: protoporphyrinogen-IX from coproporphyrinogen-III (AdoMet route)
Step 1 of 1: coproporphyrinogen dehydrogenase (EC 1.3.98.3). Genes: ACX27_21715 (A0A0M4T6M8), ACX27_30375 (A0A0M4T8Y7)
  coproporphyrinogen III + 2 S-adenosyl-L-methionine = protoporphyrinogen IX + 2 5'-deoxyadenosine + 2 L-methionine + 2 CO2 [RHEA:15425]

Sub-pathway: protoporphyrinogen-IX from coproporphyrinogen-III (O2 route)
Step 1 of 1: coproporphyrinogen oxidase (EC 1.3.3.3). Genes: hemF (ACX27_21725, A0A0M3V6Z4)
  coproporphyrinogen III + O2 + 2 H(+) = protoporphyrinogen IX + 2 CO2 + 2 H2O [RHEA:18257]

Sub-pathway: protoporphyrin-IX from protoporphyrinogen-IX
Step 1 of 1. Genes: ACX27_17490 (A0A0M4TXN1)
  protoporphyrinogen IX + 3 A = protoporphyrin IX + 3 AH2 [RHEA:62000]
